Organism: Neisseria animaloris. Proteins placed by automatic annotation (unreviewed entries).

Member: gamma-glutamyltransferase (EC 2.3.2.2); glutathione gamma-glutamate hydrolase (EC 3.4.19.13). Genes: ggt (NCTC12227_01979, A0A448UE67)
  an N-terminal (5-L-glutamyl)-[peptide] + an alpha-amino acid = 5-L-glutamyl amino acid + an N-terminal L-alpha-aminoacyl-[peptide] [RHEA:23904]
  glutathione + H2O = L-cysteinylglycine + L-glutamate [RHEA:28807]
  an S-substituted glutathione + H2O = an S-substituted L-cysteinylglycine + L-glutamate [RHEA:59468]

Pathway: glutathione metabolism (sulfur metabolism) in Neisseria animaloris.
